Afu_draft (panAsp-GEM): Ethylbenzene degradation
Organism: Aspergillus fumigatus
7 reactions and 2 genes.
The model file names no subsystems; reactions are grouped by the subsystem or pathway that their identifiers have in BiGG, VMH, KEGG or MetaCyc, so a group may be only a fragment of its pathway.

1. naphthalene dioxygenase (R2780), EC 1.14.12.12
   ethylbenzene <-> Styrene  (cytoplasm)

2. ethylbenzene dioxygenase (R2781), EC 1.14.12.-
   NADH + oxygen + ethylbenzene <-> NAD(+) + cis-1,2-dihydro-3-ethylcatechol  (cytoplasm)

3. cis-1,2-Dihydro-3-ethylcatechol:NAD+ oxidoreductase (R2777), EC 1.3.1.66
   NAD(+) + cis-1,2-dihydro-3-ethylcatechol <-> NADH + 3-ethylcatechol  (cytoplasm)

4. 2,3-dihydroxy-ethylbenzene 1,2-dioxygenase (R2779), EC 1.13.11.-
   oxygen + 3-ethylcatechol <-> 2-Hydroxy-6-oxo-octa-2,4-dienoate  (cytoplasm)

5. 2-Hydroxy-6-oxo-octa-2,4-dienoate acylhydrolase (R2778), EC 3.7.1.-
   H2O + 2-Hydroxy-6-oxo-octa-2,4-dienoate <-> propionate + 2-oxopent-4-enoate  (cytoplasm)

6. acetyl-CoA acyltransferase (R2782), EC 2.3.1.16, 2.3.1.-
   coenzyme A + 3-oxo-3-phenylpropionyl-CoA -> acetyl-CoA + benzoyl-CoA  (extracellular)
   Genes: cluster_3646 or cluster_8114

7. acetyl-CoA acyltransferase (R2783), EC 2.3.1.16, 2.3.1.-
   coenzyme A + 3-oxo-3-phenylpropionyl-CoA -> acetyl-CoA + benzoyl-CoA  (mitochondrion)
   Genes: cluster_3646 or cluster_8114

Genes: cluster_3646, cluster_8114